# Galactose metabolism - Thermosediminibacter oceani
KEGG pathway toc00052
Organism: Thermosediminibacter oceani (Prokaryotes > Bacteria > Clostridia > Thermosediminibacter)
Genes are placed on KEGG's reference pathway by orthology. The organism may not use every step.
Class: Metabolism > Carbohydrate metabolism

Reactions:
- UDP-alpha-D-galactose <=> UDP-glucose. UDP-glucose <=> UDP-alpha-D-galactose (R00291, EC 5.1.3.2). Catalysed by UDP-glucose 4-epimerase: Toce_0568.
- D-Tagatose 6-phosphate <=> D-Tagatose 1,6-bisphosphate. D-Tagatose 6-phosphate + ATP <=> D-Tagatose 1,6-bisphosphate + ADP (R03236, EC 2.7.1.11). Catalysed by 6-phosphofructokinase 1: Toce_0870.
- D-Tagatose 6-phosphate <=> D-Tagatose 1,6-bisphosphate. CTP + D-Tagatose 6-phosphate <=> CDP + D-Tagatose 1,6-bisphosphate (R03237, EC 2.7.1.11). Catalysed by 6-phosphofructokinase 1: Toce_0870.
- D-Tagatose 6-phosphate <=> D-Tagatose 1,6-bisphosphate. UTP + D-Tagatose 6-phosphate <=> UDP + D-Tagatose 1,6-bisphosphate (R03238, EC 2.7.1.11). Catalysed by 6-phosphofructokinase 1: Toce_0870.
- D-Tagatose 6-phosphate <=> D-Tagatose 1,6-bisphosphate. ITP + D-Tagatose 6-phosphate <=> IDP + D-Tagatose 1,6-bisphosphate (R03239, EC 2.7.1.11). Catalysed by 6-phosphofructokinase 1: Toce_0870.
- Galactitol => Galactitol 1-phosphate. Galactitol + Protein N(pi)-phospho-L-histidine <=> Galactitol 1-phosphate + Protein histidine (R05570, EC 2.7.1.200). Catalysed by galactitol PTS system EIIA component: Toce_1446; galactitol PTS system EIIC component: Toce_1444.
- alpha-D-Glucose <=> alpha-D-Glucose 6-phosphate. ATP + alpha-D-Glucose <=> ADP + alpha-D-Glucose 6-phosphate (R01786, EC 2.7.1.2). Catalysed by glucokinase: Toce_1809.
- Sucrose => D-Glucose + D-Fructose. Sucrose + H2O <=> D-Fructose + D-Glucose (R00801, EC 3.2.1.10). Catalysed by oligo-1,6-glucosidase: Toce_1741.
- D-Glucose 1-phosphate <=> UDP-glucose. UTP + D-Glucose 1-phosphate <=> Diphosphate + UDP-glucose (R00289, EC 2.7.7.9). Catalysed by UTP--glucose-1-phosphate uridylyltransferase: Toce_0480.
- D-Glucose 1-phosphate <=> alpha-D-Glucose 6-phosphate (R00959, EC 5.4.2.2). Catalysed by phosphomannomutase / phosphoglucomutase: Toce_0825.
